Organism: Aspergillus nidulans FGSC A4. Proteins placed by automatic annotation (unreviewed entries).

Sub-pathway: 4-aminobenzoate from chorismate
Step 1 of 2: aminodeoxychorismate synthase (EC 2.6.1.85). Genes: pabaA (ANIA_06550, Q5AYT0)
  chorismate + L-glutamine = 4-amino-4-deoxychorismate + L-glutamate [RHEA:11672]

Sub-pathway: 7,8-dihydrofolate from 2-amino-4-hydroxy-6-hydroxymethyl-7,8-dihydropteridine diphosphate and 4-aminobenzoate
Step 1 of 2: dihydropteroate synthase (EC 2.5.1.15); 2-amino-4-hydroxy-6-hydroxymethyldihydropteridine diphosphokinase (EC 2.7.6.3); dihydroneopterin aldolase (EC 4.1.2.25). Genes: ANIA_06032 (Q5B098)
  (7,8-dihydropterin-6-yl)methyl diphosphate + 4-aminobenzoate = 7,8-dihydropteroate + diphosphate [RHEA:19949]
  6-hydroxymethyl-7,8-dihydropterin + ATP = (7,8-dihydropterin-6-yl)methyl diphosphate + AMP + H(+) [RHEA:11412]
  7,8-dihydroneopterin = 6-hydroxymethyl-7,8-dihydropterin + glycolaldehyde [RHEA:10540]

Pathway: tetrahydrofolate biosynthesis (cofactor biosynthesis) in Aspergillus nidulans FGSC A4.
